Organism: Vicingaceae bacterium, genome GCA_030584125.1 (Bacteroidota); 2 of 46 orthologous groups of one pathway present.

- Cas1, CRISPR-Cas system-associated integrase Cas1 (COG1518): QY303_05970 (WKZ76442.1, 294 aa)
- Cas9, CRISPR-Cas system type-II protein Cas9 (COG3513): QY303_05945 (WKZ76437.1, 1519 aa)
Not found in this genome: Cas3 (COG1203), Csm5 (COG1332), Cmr4 (COG1336), Csm3 (COG1337), Cas2 (COG1343), Cas10 (COG1353), Cmr1 (COG1367), Csm2 (COG1421), Cas4 (COG1468), Csx1 (COG1517), Csm4 (COG1567), Cas6 (COG1583), Cmr6 (COG1604), Cas5 (COG1688), Cmr3 (COG1769), Cas7 (COG1857), Cas3 (COG2254), Cmr5 (COG3337), Csa3 (COG3415), Cas7 (COG3649), Csm6 (COG4006), Cas4 (COG4343), Cas6a (COG5551), Cas10d (COG5930), Cas12a (COG5931), Cas3f (COG5932), Cas5f (COG5933), Cas6e (COG5934), Cas6f (COG5935), Cas7f (COG5936), Cas8a4 (COG5937), Cas8b1 (COG5938), Cas8b2 (COG5939), Cas8b3 (COG5940), Cas8c (COG5941), Cas8e (COG5942), Cas8f (COG5943), Cas8g1 (COG5944), Csb1gr7 (COG5945), Csb5gr5 (COG5946), Csc1gr5 (COG5947), Csc2gr7 (COG5948), Cse2gr11 (COG5949), Csx10gr5 (COG5950)

Pathway or system: CRISPR-Cas system.
